Organism: Acetobacter oeni. Proteins placed by automatic annotation (unreviewed entries).

Sub-pathway: (R)-lactate from methylglyoxal
Step 2 of 2: hydroxyacylglutathione hydrolase (EC 3.1.2.6). Genes: gloB (AOE01nite_02690, A0A511XGH6)
  an S-(2-hydroxyacyl)glutathione + H2O = a 2-hydroxy carboxylate + glutathione + H(+) [RHEA:21864]

Pathway: methylglyoxal degradation (secondary metabolite metabolism) in Acetobacter oeni.
